Glycerophospholipid metabolism in Paenibacillus methanolicus

Class: Membrane lipid metabolism. Proteins placed by automatic annotation (unreviewed entries).

Member: glycerol-3-phosphate dehydrogenase [NAD(P)(+)] (EC 1.1.1.94); glycerol-3-phosphate dehydrogenase (NAD(+)) (EC 1.1.1.8). Genes: gpsA (BCM02_102343, A0A5S5CGH3)
  sn-glycerol 3-phosphate + NAD(+) = dihydroxyacetone phosphate + NADH + H(+) [RHEA:11092]
  sn-glycerol 3-phosphate + NADP(+) = dihydroxyacetone phosphate + NADPH + H(+) [RHEA:11096]
Member: heptaprenylglyceryl phosphate synthase (EC 2.5.1.n9). Genes: pcrB (BCM02_104458, A0A5S5C910)
  sn-glycerol 1-phosphate + all-trans-heptaprenyl diphosphate = 3-heptaprenyl-sn-glycero-1-phosphate + diphosphate [RHEA:33495]
